Xylene degradation - Streptomyces camelliae
KEGG pathway scaj00622
Organism: Streptomyces camelliae (Prokaryotes > Bacteria > Actinomycetota > Streptomyces)
The steps and any description are KEGG's general ones. This genome's genes are matched to them by orthology.
Class: Metabolism > Xenobiotics biodegradation and metabolism

Xylene degradation, xylene => methylbenzoate (module M00537, partly present):
(1) p-Xylene => 4-Methylbenzyl alcohol. Reaction R05288. No gene is listed for this step.
(2) 4-Methylbenzyl alcohol => p-Tolualdehyde. 4-Methylbenzyl alcohol + NAD+ <=> p-Tolualdehyde + NADH + H+ (R05282, EC 1.1.1.90). Catalysed by aryl-alcohol dehydrogenase: O1G22_02680.
(3) p-Tolualdehyde => Toluate. p-Tolualdehyde + NADP+ + H2O <=> Toluate + NADPH + H+ (R05289, EC 1.2.1.28). Catalysed by benzaldehyde dehydrogenase (NAD): O1G22_39455.
(4) New starting compound: o-Xylene => 2-Methylbenzyl alcohol. Reaction R05442. No gene is listed for this step.
(5) 2-Methylbenzyl alcohol => 2-Methylbenzaldehyde. 2-Methylbenzyl alcohol + NAD+ <=> 2-Methylbenzaldehyde + NADH + H+ (R05348, EC 1.1.1.90). Catalysed by aryl-alcohol dehydrogenase: O1G22_02680.
(6) 2-Methylbenzaldehyde => o-Toluate. 2-Methylbenzaldehyde + NADP+ + H2O <=> o-Toluate + NADPH + H+ (R05663, EC 1.2.1.28). Catalysed by benzaldehyde dehydrogenase (NAD): O1G22_39455.
(7) New starting compound: m-Xylene => 3-Methylbenzyl alcohol. Reaction R05443. No gene is listed for this step.
(8) 3-Methylbenzyl alcohol => 3-Methylbenzaldehyde. 3-Methylbenzyl alcohol + NAD+ <=> 3-Methylbenzaldehyde + NADH + H+ (R05347, EC 1.1.1.90). Catalysed by aryl-alcohol dehydrogenase: O1G22_02680.
(9) 3-Methylbenzaldehyde => m-Methylbenzoate. 3-Methylbenzaldehyde + NADP+ + H2O <=> m-Methylbenzoate + NADPH + H+ (R05664, EC 1.2.1.28). Catalysed by benzaldehyde dehydrogenase (NAD): O1G22_39455.

Further reactions:
4-Hydroxy-2-oxopentanoate => Pyruvate + Acetaldehyde. Acetaldehyde + Pyruvate <=> 4-Hydroxy-2-oxopentanoate (R00750, EC 4.1.3.39). Catalysed by 4-hydroxy 2-oxovalerate aldolase: dmpG (O1G22_37460).
2-Hydroxy-5-methyl-cis,cis-muconic semialdehyde => 2-Hydroxy-5-methyl-cis,cis-muconate. 2-Hydroxy-5-methyl-cis,cis-muconic semialdehyde + NAD+ + H2O <=> 2-Hydroxy-5-methyl-cis,cis-muconate + NADH + H+ (R05353, EC 1.2.1.85). Catalysed by aminomuconate-semialdehyde/2-hydroxymuconate-6-semialdehyde dehydrogenase: O1G22_42220.
2-Hydroxy-5-methyl-cis,cis-muconate <=> 2-Oxo-5-methyl-cis-muconate (R05389, EC 5.3.2.6). Catalysed by 4-oxalocrotonate tautomerase: O1G22_04430, O1G22_27075, O1G22_42315, O1G22_44265.
